Nutrient uptake > transition metal homeostasis > regulation > regulatory protein (SPL7) of copper homeostasis
Cucumis sativus, MapMan bin assignment (MapMan store resource 536)

Identifier: 25.4.2.1
Parent bin: Nutrient uptake > transition metal homeostasis > regulation

Genes assigned to this bin (1):
- csav3_3g014040
